A KEGG organism pathway
Organism: Falco peregrinus (peregrine falcon) (Eukaryotes > Animals > Birds > Falconiformes)
The steps and any description are KEGG's general ones. This genome's genes are matched to them by orthology.

## Interactions and regulation (reference wiring, genes placed by orthology)
- Key: -> activation, -| inhibition, => induced expression, =| repressed expression, --- binding, -+- dissociation, ..> indirect effect, -/- lost interaction, ... state change.
- AMFR -> the complex of UBA52/RPS27A/UBB + MFN1 group (MFN1, MFN2, RHOT1, RHOT2, ELL, TOMM70) (ubiquitination)
- SMURF1/SMURF2 -> the complex of UBA52/RPS27A/UBB + MFN1 group (ubiquitination)
- TRAF2 -> the complex of UBA52/RPS27A/UBB + MFN1 group (ubiquitination)
- MARCHF5 -> the complex of UBA52/RPS27A/UBB + MFN1 group (ubiquitination)
- AMBRA1 -> PINK1
- PINK1 -> BCL2L1 (phosphorylation)
- BCL2L1 -| PGAM5
- PGAM5 -| FUNDC1 (dephosphorylation)
- FUNDC1 --- GABARAPL2 group (GABARAPL2, GABARAPL1, MAP1LC3B, MAP1LC3C, MAP1LC3A, 101924258 [MAP1LC])
- the complex of PINK1 + TOMM40L + TOMM70 + TOMM20 -> SIAH1; ARIH1; BECN1
- the complex of PINK1 + TOMM40L + TOMM70 + TOMM20 -> PRKN (phosphorylation)
- ARIH1 -> the complex of UBA52/RPS27A/UBB + MFN1 group (ubiquitination)
- SIAH1 -> the complex of UBA52/RPS27A/UBB + MFN1 group (ubiquitination)
- PRKN -> the complex of UBA52/RPS27A/UBB + MFN1 group (ubiquitination)
- PRKN -| MFN2
- MFN2 --- OPA1
- MUL1/101912500 [MUL1] -> the complex of UBA52/RPS27A/UBB + MFN1 group (ubiquitination)
- TBK1 -> SQSTM1; CALCOCO2; OPTN (phosphorylation)
- CALCOCO2 --- GABARAPL2 group
- SQSTM1 --- GABARAPL2 group
- OPTN --- GABARAPL2 group
- USP8 -> PRKN
- USP15 -| MFN1 group
- MFN1 group --- TAX1BP1; SQSTM1; CALCOCO2; OPTN; NBR1
- TAX1BP1 --- GABARAPL2 group
- NBR1 --- GABARAPL2 group
- USP30 -| MFN1 group
- CSNK2A2/CSNK2A1/101914165 [CSNK2A] -| FUNDC1 (phosphorylation)
- SRC -| FUNDC1 (phosphorylation)
- ULK1 -> FUNDC1; BNIP3; BNIP3L (phosphorylation)
- BNIP3L --- GABARAPL2 group
- BNIP3 --- GABARAPL2 group
- EIF2AK3 phosphorylates EIF2S1
- EIF2S1 -> ATF4
- ATF4 => PRKN
- HRAS group (HRAS, KRAS, NRAS, MRAS, RRAS2) -> HIF1A (indirect effect)
- HIF1A => BNIP3; BNIP3L
- MAPK10/MAPK9/MAPK8 -> JUN (phosphorylation)
- E2F1 => BNIP3
- BCL2L13 --- GABARAPL2 group
- ELL --- GABARAPL2 group
- MUL1/101912500 [MUL1] --- GABARAPL2 group
- SAMM50 --- GABARAPL2 group
- PHB2 --- GABARAPL2 group
- NLRX1 --- GABARAPL2 group
- MTX3/MTX2/MTX1 --- GABARAPL2 group
- FOXO3 -> CITED2
- CITED2 =| BNIP3L
- SP1 => BNIP3L
- RABGEF1 -> RAB5A/RAB5B/RAB5C
- the complex of MON1A/MON1B + CCZ1 -> RAB7A/RAB7B
- PRKN -> MITF; TFEB (indirect effect)
- TBC1D15 -> RAB7A/RAB7B

## Genes
- AMBRA1 (101913027): autophagy and beclin 1 regulator 1 [K17985]
- PINK1 (101915366): PTEN induced putative kinase 1 [K05688; EC 2.7.11.1]
- TOMM40L (101911129): translocase of outer mitochondrial membrane 40 like [K11518]
- TOMM20 (101914633): translocase of outer mitochondrial membrane 20 [K17770]
- TOMM70 (101918565): translocase of outer mitochondrial membrane 70 [K17768]
- PRKN (101918371): parkin RBR E3 ubiquitin protein ligase [K04556; EC 2.3.2.31]
- MARCHF5 (101914882): membrane associated ring-CH-type finger 5 [K10660; EC 2.3.2.27]
- TRAF2 (101911961): TNF receptor associated factor 2 [K03173; EC 2.3.2.27]
- SMURF1 (101918488): SMAD specific E3 ubiquitin protein ligase 1 [K04678; EC 2.3.2.26]
- SMURF2 (101924223): SMAD specific E3 ubiquitin protein ligase 2 [K04678; EC 2.3.2.26]
- AMFR (101910285): autocrine motility factor receptor [K10636; EC 2.3.2.36]
- 101912500: mitochondrial ubiquitin ligase activator of nfkb 1-A-like [K15688; EC 2.3.2.27]
- MUL1 (101915544): mitochondrial E3 ubiquitin protein ligase 1 [K15688; EC 2.3.2.27]
- SIAH1 (101911681): siah E3 ubiquitin protein ligase 1 [K04506; EC 2.3.2.27]
- ARIH1 (101921271): ariadne RBR E3 ubiquitin protein ligase 1 [K11968; EC 2.3.2.31]
- MFN1 (101911798): mitofusin 1 [K21356; EC 3.6.5.-]
- MFN2 (101921025): mitofusin 2 [K06030; EC 3.6.5.-]
- RHOT1 (101911218): ras homolog family member T1 [K07870; EC 3.6.5.-]
- RHOT2 (101914188): ras homolog family member T2 [K07871; EC 3.6.5.-]
- UBA52 (101921960): ubiquitin A-52 residue ribosomal protein fusion product 1 [K02927]
- RPS27A (101920481): ribosomal protein S27a [K02977]
- UBB (101912114): ubiquitin [K08770]
- TAX1BP1 (101920537): Tax1 binding protein 1 [K21347]
- SQSTM1 (101919269): sequestosome 1 [K14381]
- CALCOCO2 (101920299): calcium binding and coiled-coil domain 2 [K21348]
- OPTN (101911706): optineurin [K19946]
- NBR1 (101916597): NBR1, autophagy cargo receptor [K17987]
- TBK1 (101911068): TANK binding kinase 1 [K05410; EC 2.7.11.10]
- GABARAPL2 (101910696): GABA type [K08341]
- GABARAPL1 (101919137): GABA type [K08341]
- MAP1LC3B (101910929): microtubule associated protein 1 light chain 3 beta [K10435]
- MAP1LC3C (101912927): microtubule associated protein 1 light chain 3 gamma [K10435]
- MAP1LC3A (101913520): dynein light chain roadblock-type 1 [K10435]
- 101924258: microtubule-associated proteins 1A/1B light chain 3C-like [K10435]
- BECN1 (101918517): beclin 1 [K08334]
- USP8 (101923369): ubiquitin specific peptidase 8 [K11839; EC 3.4.19.12]
- USP15 (101912406): ubiquitin specific peptidase 15 [K21343; EC 3.4.19.12]
- USP30 (101913430): ubiquitin specific peptidase 30 [K11851; EC 3.4.19.12]
- BCL2L1 (101924628): BCL2 like 1 [K04570]
- PGAM5 (101919992): PGAM family member 5, mitochondrial serine/threonine protein phosphatase [K15637; EC 3.1.3.16]
- 101914165: casein kinase II subunit alpha-like [K03097; EC 2.7.11.1]
- CSNK2A2 (101916240): casein kinase 2 alpha 2 [K03097; EC 2.7.11.1]
- CSNK2A1 (101924288): casein kinase 2 alpha 1 [K03097; EC 2.7.11.1]
- SRC (101917743): SRC proto-oncogene, non-receptor tyrosine kinase [K05704; EC 2.7.10.2]
- ULK1 (101920864): unc-51 like autophagy activating kinase 1 [K21357; EC 2.7.11.1]
- FUNDC1 (101910805): FUN14 domain containing 1 [K17986]
- BNIP3 (101924269): BCL2 interacting protein 3 [K15464]
- BNIP3L (101924157): BCL2 interacting protein 3 like [K15465]
- BCL2L13 (101914219): BCL2 like 13 [K15485]
- ELL (101924997): peptidyl-prolyl cis-trans isomerase FKBP8 [K09574; EC 5.2.1.8]
- SAMM50 (101921915): SAMM50 sorting and assembly machinery component [K07277]
- PHB2 (101919714): prohibitin 2 [K17081]
- NLRX1 (101916788): NLR family member X1 [K12653]
- MTX3 (101920278): metaxin 3 [K17776]
- MTX2 (101920422): metaxin 2 [K17776]
- MTX1 (101921336): metaxin 1 [K17776]
- EIF2AK3 (101923504): eukaryotic translation initiation factor 2 alpha kinase 3 [K08860; EC 2.7.11.1]
- EIF2S1 (101910448): eukaryotic translation initiation factor 2 subunit alpha [K03237]
- ATF4 (101921834): activating transcription factor 4 [K04374]
- MAPK10 (101917138): mitogen-activated protein kinase 10 [K04440; EC 2.7.11.24]
- MAPK9 (101921076): mitogen-activated protein kinase 9 [K04440; EC 2.7.11.24]
- MAPK8 (101924129): mitogen-activated protein kinase 8 [K04440; EC 2.7.11.24]
- JUN (101918818): Jun proto-oncogene, AP-1 transcription factor subunit [K04448]
- HRAS (101916982): HRas proto-oncogene, GTPase [K02833]
- KRAS (101917762): KRAS proto-oncogene, GTPase [K07827]
- NRAS (101921486): neuroblastoma RAS viral oncogene homolog [K07828]
- MRAS (101919448): muscle RAS oncogene homolog [K07831]
- RRAS2 (101919417): related RAS viral (r-ras) oncogene homolog 2 [K07830]
- E2F1 (101912302): E2F transcription factor 1 [K17454]
- HIF1A (101923837): hypoxia inducible factor 1 alpha subunit [K08268]
- SP1 (101921378): Sp1 transcription factor [K04684]
- FOXO3 (101911781): forkhead box O3 [K09408]
- CITED2 (101913642): Cbp/p300 interacting transactivator with Glu/Asp rich carboxy-terminal domain 2 [K21361]
- MITF (101921990): melanogenesis associated transcription factor [K09455]
- TFEB (101912382): transcription factor EB [K15590]
- RABGEF1 (101919092): rab5 GDP/GTP exchange factor [K20131]
- RAB5A (101922651): RAB5A, member RAS oncogene family [K07887]
- RAB5B (101910524): RAB5B, member RAS oncogene family [K07888]
- RAB5C (101918606): RAB5C, member RAS oncogene family [K07889]
- MON1A (101917016): MON1 homolog A, secretory trafficking associated [K20195]
- MON1B (101924161): vacuolar fusion protein MON1 homolog B-like [K20195]
- CCZ1 (101913294): CCZ1 homolog, vacuolar protein trafficking and biogenesis associated [K27045]
- RAB7A (101917086): RAB7A, member RAS oncogene family [K07897; EC 3.6.5.2]
- RAB7B (101912193): RAB7B, member RAS oncogene family [K07898]
- TBC1D15 (101918362): TBC1 domain family member 15 [K20168]
- ATG9A (101913254): autophagy related 9A [K17907]
- ATG9B (101913871): autophagy related 9B [K17907]
- OPA1 (101912863): OPA1, mitochondrial dynamin like GTPase [K17079; EC 3.6.5.5]
- VCP (101922824): valosin containing protein [K13525]

Name of this pathway: Mitophagy - animal - Falco peregrinus (peregrine falcon)
KEGG pathway fpg04137
Class: Cellular Processes > Transport and catabolism
